Organism: Zea mays
Source: MapMan bin assignment (MapMan store resource 537)

Genes assigned to this bin (3):
- LOC100280866 (60S ribosomal protein L31)
- LOC100285759 (60S ribosomal protein L31)
- LOC100286120 (60S ribosomal protein L31)

MapMan bin: Protein biosynthesis > ribosome biogenesis > large ribosomal subunit (LSU) > LSU proteome > component eL31
Identifier: 17.1.2.1.34
Parent bin: Protein biosynthesis > ribosome biogenesis > large ribosomal subunit (LSU) > LSU proteome
